Citric acid cycle in Cellulosimicrobium cellulans J36
Subsystem of AGORA2 Cellulosimicrobium cellulans J36, a genome-scale metabolic model of Cellulosimicrobium cellulans J36, version 2.01. It holds 16 reactions and 12 genes.

1. succinate dehyrdogenase, EC 1.3.99.1
   Flavin adenine dinucleotide reduced + Ubiquinone-8 ⇌ Flavin adenine dinucleotide oxidized + Ubiquinol-8  (cytosol)
   Genes: ((g.216424.CDS.2496 or g.216424.CDS.1450 or g.216424.CDS.37) and (g.216424.CDS.2873 or g.216424.CDS.477)) or g.216424.CDS.2255

2. Aconitase, EC 4.2.1.3
   Citrate ⇌ Isocitrate  (cytosol)

3. aconitase (half-reaction B, Isocitrate hydro-lyase), EC 4.2.1.3
   cis-Aconitate + Water ⇌ Isocitrate  (cytosol)
   Genes: g.216424.CDS.190 and g.216424.CDS.190

4. Isocitrate Dehydrogenase (NADP), EC 1.1.1.42
   Isocitrate + Nicotinamide adenine dinucleotide phosphate → 2-Oxoglutarate + Carbon dioxide + Nicotinamide adenine dinucleotide phosphate - reduced  (cytosol)

5. aconitase (half-reaction A, Citrate hydro-lyase), EC 4.2.1.3
   Citrate ⇌ cis-Aconitate + Water  (cytosol)
   Genes: g.216424.CDS.190 and g.216424.CDS.190

6. Citrate Lyase, EC 4.1.3.6
   Citrate → Acetate + Oxaloacetate  (cytosol)
   Genes: g.216424.CDS.2317

7. citrate synthase, EC 2.3.3.1, 2.3.3.16, 2.3.3.3
   Acetyl-CoA + Water + Oxaloacetate → Citrate + Coenzyme A + proton  (cytosol)

8. Oxaloacetate synthase, reversible, EC 2.3.3.1, 2.3.3.3, 4.1.3.7
   Citrate + Coenzyme A + proton ⇌ Acetyl-CoA + Water + Oxaloacetate  (cytosol)
   Genes: g.216424.CDS.1163

9. Malate Dehydrogenase, EC 1.1.1.299, 1.1.1.37
   L-malate + Nicotinamide adenine dinucleotide ⇌ proton + Nicotinamide adenine dinucleotide - reduced + Oxaloacetate  (cytosol)
   Genes: g.216424.CDS.1092 or g.216424.CDS.1092

10. fumarate reductase, EC 1.3.99.1
   Fumarate + Menaquinol 8 → Menaquinone 8 + Succinate  (cytosol)
   Genes: (g.216424.CDS.37 or g.216424.CDS.1450 or g.216424.CDS.2496) or unknown genes and g.216424.CDS.2255) or ((g.216424.CDS.2873 or g.216424.CDS.477) and (g.216424.CDS.1450 or g.216424.CDS.37 or g.216424.CDS.2496))

11. succinate dehydrogenase, EC 1.3.5.2
   Flavin adenine dinucleotide oxidized + Succinate ⇌ Flavin adenine dinucleotide reduced + Fumarate  (cytosol)
   Genes: g.216424.CDS.2255 or (unknown gene and (g.216424.CDS.37 or g.216424.CDS.1450 or g.216424.CDS.2496) and (g.216424.CDS.477 or g.216424.CDS.2873))

12. fumarate reductase, EC 1.3.99.1
   2-Demethylmenaquinol 8 + Fumarate → 2-Demethylmenaquinone 8 + Succinate  (cytosol)
   Genes: (g.216424.CDS.2496 or g.216424.CDS.37 or g.216424.CDS.1450) or (g.216424.CDS.2255 and unknown genes or ((g.216424.CDS.477 or g.216424.CDS.2873) and (g.216424.CDS.2496 or g.216424.CDS.37 or g.216424.CDS.1450))

13. succinate dehydrogenase (irreversible), EC 1.3.5.2
   Ubiquinone-8 + Succinate → Fumarate + Ubiquinol-8  (cytosol)
   Genes: (g.216424.CDS.2496 or g.216424.CDS.37 or g.216424.CDS.1450) or unknown genes and g.216424.CDS.2255 and unknown genes or ((g.216424.CDS.2496 or g.216424.CDS.37 or g.216424.CDS.1450) and (g.216424.CDS.2873 or g.216424.CDS.477))

14. fumarate reductase, EC 1.3.99.1
   Fumarate + Ubiquinol-8 → Ubiquinone-8 + Succinate  (cytosol)

15. succinyl-CoA synthetase (ADP-forming), EC 6.2.1.5
   ATP + Coenzyme A + Succinate ⇌ ADP + hydrogenphosphate + Succinyl-CoA  (cytosol)
   Genes: g.216424.CDS.1575 and g.216424.CDS.1174

16. Fumarase, EC 4.2.1.2
   Fumarate + Water ⇌ L-malate  (cytosol)